Thiamine diphosphate biosynthesis in Gluconacetobacter tumulisoli

Class: Cofactor biosynthesis. Proteins placed by automatic annotation (unreviewed entries).

Sub-pathway: 4-methyl-5-(2-phosphoethyl)-thiazole from 5-(2-hydroxyethyl)-4-methylthiazole
Step 1 of 1: hydroxyethylthiazole kinase (EC 2.7.1.50). Genes: thiM (HLH28_00315, A0A7W4PJM2)
  5-(2-hydroxyethyl)-4-methylthiazole + ATP = 4-methyl-5-(2-phosphooxyethyl)-thiazole + ADP + H(+) [RHEA:24212]

Sub-pathway: thiamine phosphate from 4-amino-2-methyl-5-diphosphomethylpyrimidine and 4-methyl-5-(2-phosphoethyl)-thiazole
Step 1 of 1: thiamine phosphate synthase (EC 2.5.1.3). Genes: thiE (HLH28_12775, A0A7W4PN98)
  4-methyl-5-(2-phosphooxyethyl)-thiazole + 4-amino-2-methyl-5-(diphosphooxymethyl)pyrimidine + H(+) = thiamine phosphate + diphosphate [RHEA:22328]
  2-[(2R,5Z)-2-carboxy-4-methylthiazol-5(2H)-ylidene]ethyl phosphate + 4-amino-2-methyl-5-(diphosphooxymethyl)pyrimidine + 2 H(+) = thiamine phosphate + CO2 + diphosphate [RHEA:47844]
  2-(2-carboxy-4-methylthiazol-5-yl)ethyl phosphate + 4-amino-2-methyl-5-(diphosphooxymethyl)pyrimidine + 2 H(+) = thiamine phosphate + CO2 + diphosphate [RHEA:47848]
Step 1 of 1: thiamine phosphate synthase (EC 2.5.1.3). Genes: thiE (HLH28_13965, A0A7W4K962)
  2-[(2R,5Z)-2-carboxy-4-methylthiazol-5(2H)-ylidene]ethyl phosphate + 4-amino-2-methyl-5-(diphosphooxymethyl)pyrimidine + 2 H(+) = thiamine phosphate + CO2 + diphosphate [RHEA:47844]
  4-methyl-5-(2-phosphooxyethyl)-thiazole + 4-amino-2-methyl-5-(diphosphooxymethyl)pyrimidine + H(+) = thiamine phosphate + diphosphate [RHEA:22328]
  2-(2-carboxy-4-methylthiazol-5-yl)ethyl phosphate + 4-amino-2-methyl-5-(diphosphooxymethyl)pyrimidine + 2 H(+) = thiamine phosphate + CO2 + diphosphate [RHEA:47848]

Sub-pathway: thiamine diphosphate from thiamine phosphate
Step 1 of 1: thiamine-phosphate kinase (EC 2.7.4.16). Genes: thiL (HLH28_12630, A0A7W4K8M2)
  thiamine phosphate + ATP = thiamine diphosphate + ADP [RHEA:15913]

Not placed at a step:
Member: thiazole synthase (EC 2.8.1.10). Genes: thiG (HLH28_12770, A0A7W4PLZ6)
  [ThiS sulfur-carrier protein]-C-terminal-Gly-aminoethanethioate + 2-iminoacetate + 1-deoxy-D-xylulose 5-phosphate = [ThiS sulfur-carrier protein]-C-terminal Gly-Gly + 2-[(2R,5Z)-2-carboxy-4-methylthiazol-5(2H)-ylidene]ethyl phosphate + 2 H2O + H(+) [RHEA:26297]
Member: aminopyrimidine aminohydrolase (EC 3.5.99.2). Genes: tenA (HLH28_06610, A0A7W4K6I3)
  4-amino-5-aminomethyl-2-methylpyrimidine + H2O = 4-amino-5-hydroxymethyl-2-methylpyrimidine + NH4(+) [RHEA:31799]
  thiamine + H2O = 5-(2-hydroxyethyl)-4-methylthiazole + 4-amino-5-hydroxymethyl-2-methylpyrimidine + H(+) [RHEA:17509]
Other members. Genes: thiD (HLH28_00415, A0A7W4K4F0), thiO (HLH28_12760, A0A7W4K8S0)
